3',5'-cyclic AMP degradation in Alca torda

Class: Purine metabolism. Proteins placed by automatic annotation (unreviewed entries).

Sub-pathway: AMP from 3',5'-cyclic AMP
Step 1 of 1: 3',5'-cyclic-AMP phosphodiesterase (EC 3.1.4.53). Genes: Pde4b_1 (ALCTOR_R01608, A0A7K6YNI2)
  3',5'-cyclic AMP + H2O = AMP + H(+) [RHEA:25277]
